Organism: Bullifex porci. Proteins placed by automatic annotation (unreviewed entries).

Sub-pathway: isocitrate from oxaloacetate
Step 1 of 2: citrate synthase (unknown stereospecificity) (EC 2.3.3.16); citrate (Si)-synthase (EC 2.3.3.1). Genes: FYJ80_09105 (A0A7X2PDG5)
  oxaloacetate + acetyl-CoA + H2O = citrate + CoA + H(+) [RHEA:16845]
Step 2 of 2: aconitate hydratase (EC 4.2.1.3). Genes: FYJ80_09095 (A0A7X2PDG8)
  citrate = D-threo-isocitrate [RHEA:10336]

Pathway: tricarboxylic acid cycle (carbohydrate metabolism) in Bullifex porci.
